Iron-sulfur cluster biosynthesis in Puccinia striiformis f. sp. tritici PST-78

Class: Cofactor biosynthesis. Proteins placed by automatic annotation (unreviewed entries).

Other members. Genes: PSTG_12450 (A0A0L0V4L7)
